L-arginine biosynthesis in Caldicellulosiruptor owensensis OL

Class: Amino-acid biosynthesis. Proteins placed by automatic annotation (unreviewed entries).

Sub-pathway: N(2)-acetyl-L-ornithine from L-glutamate
Step 2 of 4: acetylglutamate kinase (EC 2.7.2.8). Genes: argB (Calow_0896, E4Q6G4)
  N-acetyl-L-glutamate + ATP = N-acetyl-L-glutamyl 5-phosphate + ADP [RHEA:14629]
Step 3 of 4: N-acetyl-gamma-glutamyl-phosphate reductase (EC 1.2.1.38). Genes: argC (Calow_0897, E4Q6G5)
  N-acetyl-L-glutamate 5-semialdehyde + phosphate + NADP(+) = N-acetyl-L-glutamyl 5-phosphate + NADPH + H(+) [RHEA:21588]
Step 4 of 4: acetylornithine transaminase (EC 2.6.1.11). Genes: argD (Calow_1581, E4Q3P7)
  N(2)-acetyl-L-ornithine + 2-oxoglutarate = N-acetyl-L-glutamate 5-semialdehyde + L-glutamate [RHEA:18049]

Sub-pathway: carbamoyl phosphate from bicarbonate
Step 1 of 1: carbamoyl-phosphate synthase (glutamine-hydrolyzing) (EC 6.3.5.5). Genes: carA (Calow_1318, E4Q257)
  hydrogencarbonate + L-glutamine + 2 ATP + H2O = carbamoyl phosphate + L-glutamate + 2 ADP + phosphate + 2 H(+) [RHEA:18633]
  L-glutamine + H2O = L-glutamate + NH4(+) [RHEA:15889]
Step 1 of 1: carbamoyl-phosphate synthase (glutamine-hydrolyzing) (EC 6.3.5.5); carbamoyl-phosphate synthase (ammonia) (EC 6.3.4.16). Genes: carB (Calow_1166, E4Q1J0), carB (Calow_1319, E4Q258)
  hydrogencarbonate + L-glutamine + 2 ATP + H2O = carbamoyl phosphate + L-glutamate + 2 ADP + phosphate + 2 H(+) [RHEA:18633]
  hydrogencarbonate + NH4(+) + 2 ATP = carbamoyl phosphate + 2 ADP + phosphate + 2 H(+) [RHEA:18029]

Sub-pathway: L-arginine from L-ornithine and carbamoyl phosphate
Step 2 of 3: argininosuccinate synthase (EC 6.3.4.5). Genes: argG (Calow_1040, E4Q144)
  L-citrulline + L-aspartate + ATP = 2-(N(omega)-L-arginino)succinate + AMP + diphosphate + H(+) [RHEA:10932]
Step 3 of 3: argininosuccinate lyase (EC 4.3.2.1). Genes: argH (Calow_1039, E4Q143)
  2-(N(omega)-L-arginino)succinate = fumarate + L-arginine [RHEA:24020]

Not placed at a step:
Other members. Genes: argR (Calow_1126, E4Q1F4)
